Protein modification > glycosylation > N-linked glycosylation > dolichol-phosphate-linked oligosaccharide precursor assembly > alpha-1,2-mannosyltransferase (ALG11)
Carica papaya, MapMan bin assignment (PLAZA 5.0)

Identifier: 18.1.1.4.5
Parent bin: Protein modification > glycosylation > N-linked glycosylation > dolichol-phosphate-linked oligosaccharide precursor assembly

Genes assigned to this bin (1):
- Cpa.g.sc1441.3
